A KEGG organism pathway
Organism: Gemella sanguinis (Prokaryotes > Bacteria > Bacilli > Gemella)
Genes are placed on KEGG's reference pathway by orthology. The organism may not use every step.
Only part of this genome's gene assignments is listed here.

Reactions
  O-Phospho-4-hydroxy-L-threonine => 4-Hydroxy-L-threonine. O-Phospho-4-hydroxy-L-threonine + H2O <=> 4-Hydroxy-L-threonine + Orthophosphate (R05086, EC 4.2.3.1). Catalysed by threonine synthase: FOC50_06725.

This pathway is Vitamin B6 metabolism - Gemella sanguinis.
KEGG pathway gsa00750
Class: Metabolism > Metabolism of cofactors and vitamins
